# Arginine biosynthesis - Kushneria marisflavi
KEGG pathway kma00220
Organism: Kushneria marisflavi (Prokaryotes > Bacteria > other Gammaproteobacteria > Kushneria)
Genes are placed on KEGG's reference pathway by orthology. The organism may not use every step.
Class: Metabolism > Amino acid metabolism

## Ornithine biosynthesis, glutamate => ornithine (module M00028, complete in this genome)
1) L-Glutamate => N-Acetyl-L-glutamate. Acetyl-CoA + L-Glutamate <=> CoA + N-Acetyl-L-glutamate (R00259, EC 2.3.1.1). Catalysed by glutamate N-acetyltransferase / amino-acid N-acetyltransferase: B9H00_15520; amino-acid N-acetyltransferase: B9H00_03715.
2) N-Acetyl-L-glutamate => N-Acetyl-L-glutamate 5-phosphate. ATP + N-Acetyl-L-glutamate <=> ADP + N-Acetyl-L-glutamate 5-phosphate (R02649, EC 2.7.2.8). Catalysed by acetylglutamate kinase: B9H00_12305.
3) N-Acetyl-L-glutamate 5-phosphate => N-Acetyl-L-glutamate 5-semialdehyde. N-Acetyl-L-glutamate 5-semialdehyde + Orthophosphate + NADP+ <=> N-Acetyl-L-glutamate 5-phosphate + NADPH + H+ (R03443, EC 1.2.1.38). Catalysed by N-acetyl-gamma-glutamyl-phosphate reductase: B9H00_12830.
4) N-Acetyl-L-glutamate 5-semialdehyde => N-Acetylornithine. N-Acetylornithine + 2-Oxoglutarate <=> N-Acetyl-L-glutamate 5-semialdehyde + L-Glutamate (R02283, EC 2.6.1.11). Catalysed by acetylornithine/N-succinyldiaminopimelate aminotransferase: B9H00_04565.
5) N-Acetylornithine => L-Ornithine. N-Acetylornithine + H2O <=> Acetate + L-Ornithine (R00669, EC 3.5.1.16). Catalysed by acetylornithine deacetylase: B9H00_02435. Alternatively: N-Acetylornithine + L-Glutamate <=> L-Ornithine + N-Acetyl-L-glutamate (R02282, EC 2.3.1.35). Catalysed by glutamate N-acetyltransferase / amino-acid N-acetyltransferase: B9H00_15520.

## Arginine biosynthesis, ornithine => arginine (module M00844, complete in this genome)
1) Carbamoyl phosphate + L-Ornithine => L-Citrulline. Carbamoyl phosphate + L-Ornithine <=> Orthophosphate + L-Citrulline (R01398, EC 2.1.3.3). Catalysed by ornithine carbamoyltransferase: B9H00_04205.
2) L-Citrulline + L-Aspartate => N-(L-Arginino)succinate. ATP + L-Citrulline + L-Aspartate <=> AMP + Diphosphate + N-(L-Arginino)succinate (R01954, EC 6.3.4.5). Catalysed by argininosuccinate synthase: B9H00_04190.
3) N-(L-Arginino)succinate => L-Arginine + Fumarate. N-(L-Arginino)succinate <=> Fumarate + L-Arginine (R01086, EC 4.3.2.1). Catalysed by argininosuccinate lyase: B9H00_07465.

## Ornithine-ammonia cycle (module M00978, partly present)
1) Ammonia => L-Glutamine. ATP + L-Glutamate + Ammonia <=> ADP + Orthophosphate + L-Glutamine (R00253, EC 6.3.1.2). Catalysed by glutamine synthetase: B9H00_10410, B9H00_15150, B9H00_15175.
2) L-Glutamine => Carbamoyl phosphate. 2 ATP + L-Glutamine + HCO3- + H2O <=> 2 ADP + Orthophosphate + L-Glutamate + Carbamoyl phosphate (R00575, EC 6.3.5.5). Catalysed by carbamoyl-phosphate synthase large subunit: carB (B9H00_11180), B9H00_02995; carbamoyl-phosphate synthase small subunit: B9H00_11175.
3) Carbamoyl phosphate => L-Citrulline. Reaction R01398 (B9H00_04205), as in step 1 of module M00844.
4) L-Citrulline => N-(L-Arginino)succinate. Reaction R01954 (B9H00_04190), as in step 2 of module M00844.
5) N-(L-Arginino)succinate => L-Arginine. Reaction R01086 (B9H00_07465), as in step 3 of module M00844.
6) L-Arginine => CO2 + Ammonia. Reaction R13308. No gene is listed for this step.

## Further reactions
N-Acetyl-L-citrulline => L-Citrulline. N-Acetyl-L-citrulline + H2O <=> Acetate + L-Citrulline (R09107, EC 3.5.1.16). Catalysed by acetylornithine deacetylase: B9H00_02435.
L-Arginine => L-Ornithine + Urea. L-Arginine + H2O <=> L-Ornithine + Urea (R00551, EC 3.5.3.1). Catalysed by arginase: B9H00_09745, B9H00_06905.
L-Glutamate <=> Ammonia. L-Glutamate + NAD+ + H2O <=> 2-Oxoglutarate + Ammonia + NADH + H+ (R00243, EC 1.4.1.2). Catalysed by glutamate dehydrogenase: B9H00_14395.
L-Glutamine => Ammonia. L-Glutamine + H2O <=> L-Glutamate + Ammonia (R00256, EC 3.5.1.2, 6.3.5.5). Catalysed by glutaminase: B9H00_07930; carbamoyl-phosphate synthase large subunit: carB, B9H00_02995; carbamoyl-phosphate synthase small subunit: B9H00_11175.
2-Oxoglutarate => L-Glutamate. L-Alanine + 2-Oxoglutarate <=> Pyruvate + L-Glutamate (R00258, EC 2.6.1.2). Catalysed by alanine-synthesizing transaminase: B9H00_14450.
2-Oxoglutarate => L-Glutamate. L-Aspartate + 2-Oxoglutarate <=> Oxaloacetate + L-Glutamate (R00355, EC 2.6.1.1). Catalysed by aspartate aminotransferase: B9H00_08395; aspartate aminotransferase: B9H00_01585.

## Modules complete in this genome
Ornithine biosynthesis, glutamate => ornithine (M00028)
Arginine biosynthesis, ornithine => arginine (M00844)
